MapMan bin: Solute transport > carrier-mediated transport > MFS superfamily > ATP:ADP antiporter (NTT)
Species: Erigeron canadensis
Database: MapMan bin assignment (PLAZA 5.0)
Identifier: 24.2.2.14
Parent bin: Solute transport > carrier-mediated transport > MFS superfamily

Genes assigned to this bin (2):
- ECA247G0296
- ECA232G1715
